Chemical carcinogenesis - reactive oxygen species - Pan paniscus (bonobo)
KEGG pathway pps05208
Organism: Pan paniscus (bonobo) (Eukaryotes > Animals > Mammals > Primates)
Projected from a reference pathway through KEGG orthologs, so not all of it need apply to this organism.
Class: Human Diseases > Cancer: overview

[Interactions and regulation (reference wiring, genes placed by orthology)]
  Methanearsonous acid inhibits SDHA group (SDHA, SDHB, SDHC, SDHD, 100979967 [SDHA], 100992849 [SDHD], 117979961 [SDHD], 117979963 [SDHD], 134728361 [SDHD]) and COX3 group (COX3, COX1, COX2, COX4I1, COX4I2, COX5A, COX5B, COX6A2, COX6A1, COX6B1, COX6B2, COX6C, COX7A2L, COX7A1, COX7A2, COX7B2, COX7B, COX7C, COX8C, COX8A, 100992865 [COX4], 100975216 [COX6A], 117979879 [COX7A], 117976096 [COX7B], 117977251 [COX7B], 112436905 [COX7C], 112441004 [COX7C], 134731223 [COX7C]).
  Dimethylarsinous acid inhibits SDHA group.
  Cadmium inhibits UQCRFS1 group (UQCRFS1, CYTB, CYC1, UQCRC1, UQCRC2, UQCRH, UQCRHL, UQCRB, UQCRQ, UQCR10, UQCR11, 100982513 [UQCRFS1], 117977402 [UQCRFS1], 100973130 [QCR6], 100992200 [QCR7], 100991862 [QCR9]).
  Cadmium indirectly represses expression of SOD1/100989293 [SOD1].
  DDT indirectly inhibits SOD1/100989293 [SOD1].
  Lead inhibits SOD1/100989293 [SOD1] and CAT.
  Benzo[a]pyrene activates AHR.
  AHR induces expression of CYP1A1 and CYP1B1.
  2,3,7,8-Tetrachlorodibenzodioxin activates AHR.
  2,2',4,4'-Tetrabromodiphenyl ether indirectly induces expression of the complex of NOX4/117975111 [NOX4] + CYBA.
  The complex of NOX4/117975111 [NOX4] + CYBA activates Superoxide.
  4-(N-Nitrosomethylamino)-1-(3-pyridyl)-1-butanone indirectly induces expression of the complex of CYBA + NCF1 + NCF2 + NOX1.
  The complex of CYBA + NCF1 + NCF2 + NOX1 activates Superoxide.
  EGF activates EGFR.
  EGFR activates GRB2 and PIK3R2 group (PIK3R2, PIK3R3, PIK3R1, PIK3CD, PIK3CB, PIK3CA).
  GRB2 activates SOS1/SOS2.
  SOS1/SOS2 activates HRAS/KRAS/NRAS.
  HRAS/KRAS/NRAS activates BRAF/RAF1/ARAF and MAPK11 group (MAPK11, MAPK12, MAPK13, MAPK14).
  BRAF/RAF1/ARAF activates MAP2K1/MAP2K2/100988437 [MAP2K2] by phosphorylation.
  MAP2K1/MAP2K2/100988437 [MAP2K2] activates MAPK3/MAPK1 by phosphorylation.
  MAPK3/MAPK1 activates JUN/FOS.
  MAPK11 group activates JUN/FOS.
  PIK3R2 group activates RAC1/100989777 [RAC1].
  PIK3R2 group activates Phosphatidylinositol-3,4,5-trisphosphate.
  RAC1/100989777 [RAC1] activates the complex of CYBA + NCF1 + NCF2 + NOX1.
  Phosphatidylinositol-3,4,5-trisphosphate inhibits PTEN/100995377 [PTEN] by dephosphorylation.
  Phosphatidylinositol-3,4,5-trisphosphate activates AKT3/AKT1/AKT2 and PDPK1/100971139 [PDPK1].
  AKT3/AKT1/AKT2 inhibits FOXO3 and BAD by phosphorylation.
  PDPK1/100971139 [PDPK1] activates AKT3/AKT1/AKT2 by phosphorylation.
  HGF activates MET.
  MET activates PIK3R2 group and GRB2.
  Benzo[a]pyrene indirectly induces expression of the complex of CYBA + NCF1 + NCF2 + NOX1.
  Reactive oxygen species inhibits PTEN/100995377 [PTEN], PTPN1, PTPRJ group (PTPRJ, ACP1, PTPN11, 100967833 [PTPN11]) and KEAP1.
  Reactive oxygen species activates MAP3K5, CHUK group (CHUK, IKBKB, IKBKG, 117977645 [IKBKG]), PLD1/PLD2, MAP3K14 and HIF1A.
  MAP3K5 activates MAP2K4/MAP2K7 and MAPK11 group.
  MAP2K4/MAP2K7 activates MAPK8/MAPK10/MAPK9 by phosphorylation.
  MAPK8/MAPK10/MAPK9 activates JUN/FOS.
  PTPN1 inhibits MET by dephosphorylation.
  PTPRJ group inhibits SRC and PTK2.
  SRC activates ABL1/ABL2.
  SRC activates PRKCD by phosphorylation.
  PRKCD activates PRKD3/PRKD2/PRKD1 by phosphorylation.
  PRKD3/PRKD2/PRKD1 activates CHUK group.
  CHUK group phosphorylates NFKBIA.
  ABL1/ABL2 activates PRKD3/PRKD2/PRKD1 by phosphorylation.
  MAP3K14 activates RELA/NFKB1.
  PLD1/PLD2 activates PRKD3/PRKD2/PRKD1.
  KEAP1 inhibits NFE2L2.
  NFE2L2 induces expression of NQO1, HMOX1 and AKR1A1 group (AKR1A1, AKR1C3, AKR1C4, 100986729 [AKR1C1], 103783188 [AKR1C2], 100971300 [AKR1C3], 100987632 [AKR1C3], 100988315 [AKR1C3]).
  The complex of HIF1A + ARNT induces expression of VEGFA.

[Genes]
  AKR1A1 (100990701): aldo-keto reductase family 1 member A1 [K00002; EC 1.1.1.2]
  AKR1C4 (100987989): aldo-keto reductase family 1 member C4 [K00037; EC 1.1.1.50, 1.1.1.357, 1.1.1.225]
  CBR1 (100984486): carbonyl reductase [NADPH] 1 isoform X1 [K00079; EC 1.1.1.184, 1.1.1.189, 1.1.1.197]
  103783188: 3alpha-hydroxysteroid 3-dehydrogenase [K00089; EC 1.1.1.213, 1.1.1.357]
  100986729: 20alpha/3alpha-hydroxysteroid dehydrogenase / dihydrodiol dehydrogenase [K00212; EC 1.1.1.149, 1.1.1.357, 1.3.1.20]
  100979967: succinate dehydrogenase (ubiquinone) flavoprotein subunit [K00234; EC 1.3.5.1]
  SDHA (100987473): succinate dehydrogenase [ubiquinone] flavoprotein subunit, mitochondrial isoform X1 [K00234; EC 1.3.5.1]
  SDHA (134730342): succinate dehydrogenase [ubiquinone] flavoprotein subunit, mitochondrial isoform X1 [K00234; EC 1.3.5.1]
  SDHB (100989574): succinate dehydrogenase [ubiquinone] iron-sulfur subunit, mitochondrial isoform X2 [K00235; EC 1.3.5.1]
  SDHC (100974183): succinate dehydrogenase cytochrome b560 subunit, mitochondrial isoform X1 [K00236]
  SDHD (100975025): succinate dehydrogenase [ubiquinone] cytochrome b small subunit, mitochondrial isoform X1 [K00237]
  100992849: succinate dehydrogenase (ubiquinone) membrane anchor subunit [K00237]
  117979961: succinate dehydrogenase (ubiquinone) membrane anchor subunit [K00237]
  117979963: succinate dehydrogenase [ubiquinone] cytochrome b small subunit, mitochondrial-like [K00237]
  134728361: succinate dehydrogenase (ubiquinone) membrane anchor subunit [K00237]
  NQO1 (100976664): NAD(P)H dehydrogenase [quinone] 1 [K00355; EC 1.6.5.2]
  UQCRFS1 (100974890): cytochrome b-c1 complex subunit Rieske, mitochondrial [K00411; EC 7.1.1.8]
  100982513: ubiquinol-cytochrome c reductase iron-sulfur subunit [K00411; EC 7.1.1.8]
  117977402: LOW QUALITY PROTEIN: cytochrome b-c1 complex subunit Rieske, mitochondrial-like [K00411; EC 7.1.1.8]
  CYTB (807882): cytochrome b [K00412]
  CYC1 (100995886): cytochrome c1, heme protein, mitochondrial isoform X1 [K00413]
  UQCRC1 (100977575): cytochrome b-c1 complex subunit 1, mitochondrial [K00414]
  UQCRC2 (100972888): cytochrome b-c1 complex subunit 2, mitochondrial [K00415]
  100973130: cytochrome b-c1 complex subunit 6, mitochondrial-like [K00416]
  UQCRH (100984974): cytochrome b-c1 complex subunit 6, mitochondrial isoform X1 [K00416]
  UQCRHL (100990186): cytochrome b-c1 complex subunit 6, mitochondrial [K00416]
  UQCRB (100985683): cytochrome b-c1 complex subunit 7 [K00417]
  100992200: cytochrome b-c1 complex subunit 7-like [K00417]
  UQCRQ (100987427): cytochrome b-c1 complex subunit 8 [K00418]
  UQCR10 (100968432): cytochrome b-c1 complex subunit 9 isoform X1 [K00419]
  100991862: cytochrome b-c1 complex subunit 9-like [K00419]
  UQCR11 (100970584): cytochrome b-c1 complex subunit 10 [K00420]
  HMOX1 (100977821): heme oxygenase 1 [K00510; EC 1.14.14.18]
  GSTM4 (100967236): glutathione S-transferase Mu 4 [K00799; EC 2.5.1.18]
  100969075: glutathione S-transferase Mu 2-like [K00799; EC 2.5.1.18]
  GSTA4 (100969133): glutathione S-transferase A4 [K00799; EC 2.5.1.18]
  GSTO1 (100969459): glutathione S-transferase omega-1 isoform X1 [K00799; EC 2.5.1.18]
  100969609: glutathione S-transferase A3 isoform X2 [K00799; EC 2.5.1.18]
  GSTO2 (100970018): glutathione S-transferase omega-2 isoform X1 [K00799; EC 2.5.1.18]
  100971150: glutathione S-transferase theta-4-like [K00799; EC 2.5.1.18]
  100975326: glutathione S-transferase A2 [K00799; EC 2.5.1.18]
  100975656: glutathione S-transferase A1 isoform X2 [K00799; EC 2.5.1.18]
  100979335: glutathione S-transferase omega-1-like isoform X2 [K00799; EC 2.5.1.18]
  MGST2 (100982549): microsomal glutathione S-transferase 2 isoform X1 [K00799; EC 2.5.1.18]
  MGST1 (100983759): microsomal glutathione S-transferase 1 isoform X1 [K00799; EC 2.5.1.18]
  100991696: glutathione S-transferase theta-1 isoform X1 [K00799; EC 2.5.1.18]
  GSTT2B (100992034): glutathione S-transferase theta-2B isoform X1 [K00799; EC 2.5.1.18]
  GSTM3 (100992371): glutathione S-transferase Mu 3 [K00799; EC 2.5.1.18]
  GSTM1 (100992725): glutathione S-transferase Mu 1 [K00799; EC 2.5.1.18]
  GSTM5 (100993315): glutathione S-transferase Mu 5 [K00799; EC 2.5.1.18]
  MGST3 (100994084): microsomal glutathione S-transferase 3 [K00799; EC 2.5.1.18]
  GSTT4 (100994222): uncharacterized protein LOC100994222 isoform X2 [K00799; EC 2.5.1.18]
  100994581: glutathione S-transferase theta-4 isoform X1 [K00799; EC 2.5.1.18]
  103784121: glutathione S-transferase A3-like [K00799; EC 2.5.1.18]
  117977467: glutathione S-transferase theta-4-like isoform X1 [K00799; EC 2.5.1.18]
  117977477: glutathione S-transferase theta-2B isoform X1 [K00799; EC 2.5.1.18]
  117977478: glutathione S-transferase theta-1-like [K00799; EC 2.5.1.18]
  129392920: glutathione S-transferase A1 isoform X2 [K00799; EC 2.5.1.18]
  129398196: glutathione S-transferase Mu 2 [K00799; EC 2.5.1.18]
  PIK3CD (100989732): phosphatidylinositol 4,5-bisphosphate 3-kinase catalytic subunit delta isoform isoform X1 [K00922; EC 2.7.1.153]
  PIK3CB (100990108): phosphatidylinositol 4,5-bisphosphate 3-kinase catalytic subunit beta isoform isoform X1 [K00922; EC 2.7.1.153]
  PIK3CA (100990828): phosphatidylinositol 4,5-bisphosphate 3-kinase catalytic subunit alpha isoform [K00922; EC 2.7.1.153]
  PTEN (100983152): phosphatidylinositol 3,4,5-trisphosphate 3-phosphatase and dual-specificity protein phosphatase PTEN [K01110; EC 3.1.3.16, 3.1.3.48, 3.1.3.67]
  100995377: LOW QUALITY PROTEIN: phosphatidylinositol 3,4,5-trisphosphate 3-phosphatase and dual-specificity protein phosphatase PTEN-like [K01110; EC 3.1.3.16, 3.1.3.48, 3.1.3.67]
  PLD1 (100984892): phospholipase D1 isoform X1 [K01115; EC 3.1.4.4]
  PLD2 (100985373): phospholipase D2 isoform X1 [K01115; EC 3.1.4.4]
  EPHX1 (100995858): epoxide hydrolase 1 [K01253; EC 3.3.2.9]
  ATP8 (807876): ATP synthase F0 subunit 8 [K02125]
  ATP6 (807880): ATP synthase F0 subunit 6 [K02126]
  100971737: ATP synthase F(0) complex subunit B1, mitochondrial [K02127]
  ATP5PB (100979550): ATP synthase F(0) complex subunit B1, mitochondrial [K02127]
  100995709: F-type H+-transporting ATPase subunit b [K02127]
  ATP5MC1 (100970382): ATP synthase F(0) complex subunit C1, mitochondrial [K02128]
  ATP5MC2 (100980736): ATP synthase F(0) complex subunit C2, mitochondrial isoform X1 [K02128]
  ATP5MC3 (100984833): ATP synthase F(0) complex subunit C3, mitochondrial [K02128]
  100993691: ATP synthase F(0) complex subunit C2, mitochondrial-like [K02128]
  100994408: ATP synthase F(0) complex subunit C1, mitochondrial-like [K02128]
  117975655: ATP synthase F(0) complex subunit C1, mitochondrial-like [K02128]
  117979430: ATP synthase F(0) complex subunit C2, mitochondrial-like [K02128]
  ATP5PF (100969302): ATP synthase-coupling factor 6, mitochondrial isoform X1 [K02131]
  ATP5F1A (100968448): ATP synthase subunit alpha, mitochondrial [K02132]
  ATP5F1B (100968407): ATP synthase subunit beta, mitochondrial isoform X1 [K02133; EC 7.1.2.2]
  ATP5F1D (100994478): ATP synthase subunit delta, mitochondrial [K02134]
  ATP5F1E (100979899): ATP synthase subunit epsilon, mitochondrial [K02135]
  117975522: ATP synthase subunit epsilon-like protein, mitochondrial [K02135]
  134728860: F-type H+-transporting ATPase subunit epsilon [K02135]
  ATP5F1C (100970277): ATP synthase subunit gamma, mitochondrial isoform X1 [K02136]
  ATP5PO (100993404): ATP synthase subunit O, mitochondrial [K02137]
  ATP5PD (100971313): ATP synthase subunit d, mitochondrial [K02138]
  100996147: ATP synthase subunit d, mitochondrial-like [K02138]
  BAD (100988665): bcl2-associated agonist of cell death [K02158]
  COX1 (807872): cytochrome c oxidase subunit I [K02256; EC 7.1.1.9]
  COX2 (807874): cytochrome c oxidase subunit II [K02261]
  COX3 (807877): cytochrome c oxidase subunit III [K02262]
  COX4I1 (100969890): cytochrome c oxidase subunit 4 isoform 1, mitochondrial isoform X2 [K02263]
  COX4I2 (100980404): cytochrome c oxidase subunit 4 isoform 2, mitochondrial isoform X1 [K02263]
  100992865: LOW QUALITY PROTEIN: cytochrome c oxidase subunit 4 isoform 1, mitochondrial-like [K02263]
  COX5A (100988094): cytochrome c oxidase subunit 5A, mitochondrial [K02264]
  COX5B (100972878): cytochrome c oxidase subunit 5B, mitochondrial [K02265]
  COX6A2 (100974033): cytochrome c oxidase subunit 6A2, mitochondrial [K02266]
  100975216: cytochrome c oxidase subunit 6A1, mitochondrial-like [K02266]
  COX6A1 (103783978): cytochrome c oxidase subunit 6A1, mitochondrial [K02266]
  COX6B1 (100972703): cytochrome c oxidase subunit 6B1 [K02267]
  COX6B2 (100983343): cytochrome c oxidase subunit 6B2 [K02267]
  COX6C (100994763): cytochrome c oxidase subunit 6C [K02268]
  COX7A2L (100968761): cytochrome c oxidase subunit 7A-related protein, mitochondrial [K02270]
  COX7A1 (100973061): cytochrome c oxidase subunit 7A1, mitochondrial [K02270]
  COX7A2 (100981677): cytochrome c oxidase subunit 7A2, mitochondrial [K02270]
  117979879: putative cytochrome c oxidase subunit 7A3, mitochondrial [K02270]
  COX7B2 (100982199): cytochrome c oxidase subunit 7B2, mitochondrial [K02271]
  COX7B (100986707): cytochrome c oxidase subunit 7B, mitochondrial isoform X2 [K02271]
  117976096: cytochrome c oxidase subunit 7B, mitochondrial-like [K02271]
  117977251: cytochrome c oxidase subunit 7B, mitochondrial-like [K02271]
  COX7C (100979972): cytochrome c oxidase subunit 7C, mitochondrial [K02272]
  112436905: cytochrome c oxidase subunit 7C, mitochondrial-like [K02272]
  112441004: cytochrome c oxidase subunit 7C, mitochondrial-like [K02272]
  134731223: cytochrome c oxidase subunit 7c [K02272]
  COX8C (100984553): cytochrome c oxidase subunit 8C, mitochondrial [K02273]
  COX8A (103783322): cytochrome c oxidase subunit 8A, mitochondrial [K02273]
  NFKB1 (100979341): nuclear factor NF-kappa-B p105 subunit isoform X1 [K02580]
  PIK3R2 (100969981): phosphatidylinositol 3-kinase regulatory subunit beta [K02649]
  PIK3R3 (100986080): phosphatidylinositol 3-kinase regulatory subunit gamma isoform X2 [K02649]
  PIK3R1 (100994315): phosphatidylinositol 3-kinase regulatory subunit alpha isoform X1 [K02649]
  HRAS (100993386): GTPase HRas isoform X1 [K02833]
  SOS1 (100972953): son of sevenless homolog 1 isoform X1 [K03099]
  SOS2 (100980038): LOW QUALITY PROTEIN: son of sevenless homolog 2 [K03099]
  CAT (100994018): catalase [K03781; EC 1.11.1.6]
  ND1 (807884): NADH dehydrogenase subunit 1 [K03878; EC 7.1.1.2]
  ND2 (807883): NADH dehydrogenase subunit 2 [K03879; EC 7.1.1.2]
  ND3 (807879): NADH dehydrogenase subunit 3 [K03880; EC 7.1.1.2]
  ND4 (807875): NADH dehydrogenase subunit 4 [K03881; EC 7.1.1.2]
  ND4L (807881): NADH dehydrogenase subunit 4L [K03882; EC 7.1.1.2]
  ND5 (807878): NADH dehydrogenase subunit 5 [K03883; EC 7.1.1.2]
  ND6 (807873): NADH dehydrogenase subunit 6 [K03884; EC 7.1.1.2]
  NDUFS1 (100967685): NADH-ubiquinone oxidoreductase 75 kDa subunit, mitochondrial isoform X1 [K03934; EC 7.1.1.2]
  NDUFS2 (100978992): NADH dehydrogenase [ubiquinone] iron-sulfur protein 2, mitochondrial isoform X1 [K03935; EC 7.1.1.2]
  NDUFS3 (100996082): NADH dehydrogenase [ubiquinone] iron-sulfur protein 3, mitochondrial [K03936; EC 7.1.1.2]
  NDUFS4 (100980708): NADH dehydrogenase [ubiquinone] iron-sulfur protein 4, mitochondrial isoform X1 [K03937]
  NDUFS5 (100990939): NADH dehydrogenase [ubiquinone] iron-sulfur protein 5 [K03938]
  106633976: NADH dehydrogenase [ubiquinone] iron-sulfur protein 5-like [K03938]
  NDUFS6 (100985357): NADH dehydrogenase [ubiquinone] iron-sulfur protein 6, mitochondrial [K03939]
  NDUFS7 (103785305): NADH dehydrogenase [ubiquinone] iron-sulfur protein 7, mitochondrial [K03940; EC 7.1.1.2]
  NDUFS8 (100994466): NADH dehydrogenase [ubiquinone] iron-sulfur protein 8, mitochondrial [K03941; EC 7.1.1.2]
  NDUFV1 (100990916): NADH dehydrogenase [ubiquinone] flavoprotein 1, mitochondrial [K03942; EC 7.1.1.2]
  NDUFV2 (100985717): NADH dehydrogenase [ubiquinone] flavoprotein 2, mitochondrial isoform X1 [K03943; EC 7.1.1.2]
  NDUFV3 (100976506): NADH dehydrogenase [ubiquinone] flavoprotein 3, mitochondrial isoform X1 [K03944]
  NDUFA1 (100983914): NADH dehydrogenase [ubiquinone] 1 alpha subcomplex subunit 1 [K03945]
  NDUFA2 (100972118): NADH dehydrogenase [ubiquinone] 1 alpha subcomplex subunit 2 isoform X1 [K03946]
  100967281: NADH dehydrogenase [ubiquinone] 1 alpha subcomplex subunit 3-like [K03947]
  NDUFA3 (100984764): NADH dehydrogenase [ubiquinone] 1 alpha subcomplex subunit 3 isoform X2 [K03947]
  117975638: NADH dehydrogenase [ubiquinone] 1 alpha subcomplex subunit 3-like [K03947]
  117976149: NADH dehydrogenase [ubiquinone] 1 alpha subcomplex subunit 3-like [K03947]
  COXFA4 (100981929): cytochrome c oxidase subunit NDUFA4 [K03948]
  COXFA4L2 (100987609): NADH dehydrogenase (ubiquinone) 1 alpha subcomplex subunit 4 [K03948]
  100989383: cytochrome c oxidase subunit NDUFA4-like [K03948]
  112437441: cytochrome c oxidase subunit NDUFA4-like [K03948]
  112439274: cytochrome c oxidase subunit NDUFA4-like [K03948]
  112441207: cytochrome c oxidase subunit NDUFA4-like [K03948]
  117977686: cytochrome c oxidase subunit NDUFA4-like [K03948]
  117977738: NADH dehydrogenase (ubiquinone) 1 alpha subcomplex subunit 4 [K03948]
  117977739: LOW QUALITY PROTEIN: cytochrome c oxidase subunit NDUFA4-like [K03948]
  NDUFA5 (100978127): NADH dehydrogenase [ubiquinone] 1 alpha subcomplex subunit 5 isoform X2 [K03949]
  NDUFA6 (100993915): NADH dehydrogenase [ubiquinone] 1 alpha subcomplex subunit 6 [K03950]
  NDUFA7 (100972780): NADH dehydrogenase [ubiquinone] 1 alpha subcomplex subunit 7 [K03951]
  NDUFA8 (100991958): NADH dehydrogenase [ubiquinone] 1 alpha subcomplex subunit 8 [K03952]
  NDUFA9 (100985908): NADH dehydrogenase [ubiquinone] 1 alpha subcomplex subunit 9, mitochondrial [K03953]
  NDUFA10 (100968569): NADH dehydrogenase [ubiquinone] 1 alpha subcomplex subunit 10, mitochondrial [K03954]
  100989931: acyl carrier protein, mitochondrial [K03955]
  NDUFAB1 (100995502): acyl carrier protein, mitochondrial [K03955]
  134730600: NADH dehydrogenase (ubiquinone) 1 alpha/beta subcomplex 1, acyl-carrier protein [K03955]
  NDUFA11 (100983552): NADH dehydrogenase [ubiquinone] 1 alpha subcomplex subunit 11 isoform X2 [K03956]
  NDUFB1 (100977796): NADH dehydrogenase [ubiquinone] 1 beta subcomplex subunit 1 [K03957]
  117979653: NADH dehydrogenase [ubiquinone] 1 beta subcomplex subunit 1-like [K03957]
  134729960: NADH dehydrogenase (ubiquinone) 1 beta subcomplex subunit 1 [K03957]
  NDUFB2 (100972346): NADH dehydrogenase [ubiquinone] 1 beta subcomplex subunit 2, mitochondrial isoform X1 [K03958]
  NDUFB3 (100976133): NADH dehydrogenase [ubiquinone] 1 beta subcomplex subunit 3 [K03959]
  100995161: NADH dehydrogenase [ubiquinone] 1 beta subcomplex subunit 3 [K03959]
  NDUFB4 (100974158): NADH dehydrogenase [ubiquinone] 1 beta subcomplex subunit 4 [K03960]
  100991048: NADH dehydrogenase [ubiquinone] 1 beta subcomplex subunit 4-like [K03960]
  NDUFB5 (100969637): NADH dehydrogenase [ubiquinone] 1 beta subcomplex subunit 5, mitochondrial isoform X1 [K03961]
  NDUFB6 (100969143): NADH dehydrogenase [ubiquinone] 1 beta subcomplex subunit 6 isoform X1 [K03962]
  NDUFB7 (100972531): NADH dehydrogenase [ubiquinone] 1 beta subcomplex subunit 7 [K03963]
  NDUFB8 (100970265): NADH dehydrogenase [ubiquinone] 1 beta subcomplex subunit 8, mitochondrial [K03964]
  100976767: NADH dehydrogenase [ubiquinone] 1 beta subcomplex subunit 9-like [K03965]
  NDUFB9 (100978922): NADH dehydrogenase [ubiquinone] 1 beta subcomplex subunit 9 [K03965]
  NDUFB10 (100968052): NADH dehydrogenase [ubiquinone] 1 beta subcomplex subunit 10 [K03966]
  NDUFC1 (100980986): NADH dehydrogenase [ubiquinone] 1 subunit C1, mitochondrial [K03967]
  NDUFC2 (100975355): NADH dehydrogenase [ubiquinone] 1 subunit C2 [K03968]
  100971300: aldo-keto reductase family 1 member C3 [K04119; EC 1.1.1.51, 1.1.1.188, 1.1.1.213, 1.1.1.357]
  AKR1C3 (100986388): aldo-keto reductase family 1 member C3 isoform X2 [K04119; EC 1.1.1.51, 1.1.1.188, 1.1.1.213, 1.1.1.357]
  100987632: aldo-keto reductase family 1 member C3 [K04119; EC 1.1.1.51, 1.1.1.188, 1.1.1.213, 1.1.1.357]
  100988315: aldo-keto reductase family 1 member C3 [K04119; EC 1.1.1.51, 1.1.1.188, 1.1.1.213, 1.1.1.357]
  EGF (100975632): pro-epidermal growth factor [K04357]
  EGFR (100974885): epidermal growth factor receptor isoform X1 [K04361; EC 2.7.10.1]
  GRB2 (100993451): growth factor receptor-bound protein 2 [K04364]
  BRAF (100971666): serine/threonine-protein kinase B-raf isoform X1 [K04365; EC 2.7.11.1]
  RAF1 (100972902): RAF proto-oncogene serine/threonine-protein kinase isoform X1 [K04366; EC 2.7.11.1]
  MAP2K1 (100988422): dual specificity mitogen-activated protein kinase kinase 1 [K04368; EC 2.7.12.2]
  MAP2K2 (100977025): dual specificity mitogen-activated protein kinase kinase 2 isoform X3 [K04369; EC 2.7.12.2]
  100988437: dual specificity mitogen-activated protein kinase kinase 2-like [K04369; EC 2.7.12.2]
  MAPK3 (100979542): mitogen-activated protein kinase 3 isoform X1 [K04371; EC 2.7.11.24]
  MAPK1 (100995567): mitogen-activated protein kinase 1 [K04371; EC 2.7.11.24]
  FOS (100987957): protein c-Fos [K04379]
  RAC1 (100976112): ras-related C3 botulinum toxin substrate 1 isoform X2 [K04392]
  100989777: ras-related C3 botulinum toxin substrate 1 [K04392]
  MAP3K5 (100991014): mitogen-activated protein kinase kinase kinase 5 isoform X2 [K04426; EC 2.7.11.25]
  MAP2K4 (100991495): dual specificity mitogen-activated protein kinase kinase 4 isoform X1 [K04430; EC 2.7.12.2]
  MAP2K7 (100989537): dual specificity mitogen-activated protein kinase kinase 7 isoform X1 [K04431; EC 2.7.12.2]
  MAPK8 (100982480): mitogen-activated protein kinase 8 isoform X1 [K04440; EC 2.7.11.24]
  MAPK10 (100984173): mitogen-activated protein kinase 10 isoform X5 [K04440; EC 2.7.11.24]
  MAPK9 (100990080): mitogen-activated protein kinase 9 isoform X1 [K04440; EC 2.7.11.24]
  MAPK11 (100980937): mitogen-activated protein kinase 11 isoform X1 [K04441; EC 2.7.11.24]
  MAPK12 (100981268): mitogen-activated protein kinase 12 isoform X1 [K04441; EC 2.7.11.24]
  MAPK13 (100982544): mitogen-activated protein kinase 13 isoform X4 [K04441; EC 2.7.11.24]
  MAPK14 (100983649): mitogen-activated protein kinase 14 isoform X4 [K04441; EC 2.7.11.24]
  JUN (100980908): transcription factor Jun [K04448]
  AKT3 (100969217): RAC-gamma serine/threonine-protein kinase isoform X3 [K04456; EC 2.7.11.1]
  AKT1 (100969444): RAC-alpha serine/threonine-protein kinase [K04456; EC 2.7.11.1]
  AKT2 (100991804): RAC-beta serine/threonine-protein kinase isoform X1 [K04456; EC 2.7.11.1]
  MAP3K14 (100984930): mitogen-activated protein kinase kinase kinase 14 isoform X2 [K04466; EC 2.7.11.25]
  CHUK (100995228): inhibitor of nuclear factor kappa-B kinase subunit alpha isoform X1 [K04467; EC 2.7.11.10]
  SOD2 (100990423): superoxide dismutase [Mn], mitochondrial [K04564; EC 1.15.1.1]
  SOD1 (100970531): superoxide dismutase [Cu-Zn] isoform X1 [K04565; EC 1.15.1.1]
  100989293: superoxide dismutase, Cu-Zn family [K04565; EC 1.15.1.1]
  NFKBIA (100972867): NF-kappa-B inhibitor alpha [K04734]
  RELA (100988429): transcription factor p65 isoform X1 [K04735]
  MET (100991777): hepatocyte growth factor receptor isoform X1 [K05099; EC 2.7.10.1]
  VEGFA (100970217): vascular endothelial growth factor A, long form isoform X4 [K05448]
  HGF (100983117): hepatocyte growth factor isoform X1 [K05460]
  NFE2L2 (100985885): nuclear factor erythroid 2-related factor 2 isoform X2 [K05638]
  PTPN1 (100975196): tyrosine-protein phosphatase non-receptor type 1 [K05696; EC 3.1.3.48]
  PTPRJ (100984423): receptor-type tyrosine-protein phosphatase eta isoform X2 [K05698; EC 3.1.3.48]
  SRC (100986423): proto-oncogene tyrosine-protein kinase Src isoform X1 [K05704; EC 2.7.10.2]
  PTK2 (100989953): focal adhesion kinase 1 isoform X7 [K05725; EC 2.7.10.2]
  100982601: voltage-dependent anion-selective channel protein 1 [K05862]
  VDAC1 (100983168): voltage-dependent anion-selective channel protein 1 isoform X1 [K05862]
  SLC25A4 (100971042): ADP/ATP translocase 1 [K05863]
  100981051: ADP/ATP translocase 3-like [K05863]
  SLC25A31 (100984012): ADP/ATP translocase 4 isoform X1 [K05863]
  SLC25A5 (100991246): ADP/ATP translocase 2 [K05863]
  129395394: ADP/ATP translocase 3 [K05863]
  PRKCD (100978487): protein kinase C delta type [K06068; EC 2.7.11.13]
  PRKD3 (100980423): serine\/threonine-protein kinase D3 isoform X1 [K06070; EC 2.7.11.13]
  PRKD2 (100986775): serine\/threonine-protein kinase D2 isoform X2 [K06070; EC 2.7.11.13]
  PRKD1 (100989627): serine\/threonine-protein kinase D1 isoform X1 [K06070; EC 2.7.11.13]
  100971139: LOW QUALITY PROTEIN: putative 3-phosphoinositide-dependent protein kinase 2 [K06276; EC 2.7.11.1]
  PDPK1 (100981220): 3-phosphoinositide-dependent protein kinase 1 isoform X1 [K06276; EC 2.7.11.1]
  ABL1 (100994981): tyrosine-protein kinase ABL1 isoform X1 [K06619; EC 2.7.10.2]
  IKBKB (100989390): inhibitor of nuclear factor kappa-B kinase subunit beta isoform X1 [K07209; EC 2.7.11.10]
  IKBKG (100987483): NF-kappa-B essential modulator isoform X1 [K07210]
  117977645: NF-kappa-B essential modulator-like isoform X1 [K07210]
  100967833: LOW QUALITY PROTEIN: tyrosine-protein phosphatase non-receptor type 11-like [K07293; EC 3.1.3.48]
  PTPN11 (100970556): tyrosine-protein phosphatase non-receptor type 11 isoform X1 [K07293; EC 3.1.3.48]
  CYP1A1 (100976184): cytochrome P450 1A1 [K07408; EC 1.14.14.1]
  CYP1A2 (100975837): cytochrome P450 1A2 [K07409; EC 1.14.14.1]
  CYP1B1 (100989599): cytochrome P450 1B1 [K07410; EC 1.14.14.1]
  CYP2E1 (100981327): cytochrome P450 2E1 isoform X1 [K07415; EC 1.14.14.-]
  CYP2F1 (100974522): cytochrome P450 2F5 [K07416; EC 1.14.14.1]
  AS3MT (100990214): arsenite methyltransferase [K07755; EC 2.1.1.137]
  KRAS (100990801): GTPase KRas isoform X1 [K07827]
  NRAS (100970465): GTPase NRas isoform X2 [K07828]
  NOX1 (100987167): NADPH oxidase 1 [K08008]
  CYBA (100986914): cytochrome b-245 light chain [K08009]
  NCF2 (100995743): neutrophil cytosol factor 2 [K08010]
  NCF1 (100976968): neutrophil cytosol factor 1 [K08011]
  HIF1A (100993223): hypoxia-inducible factor 1-alpha isoform X2 [K08268]
  EPHX2 (100990932): bifunctional epoxide hydrolase 2 isoform X1 [K08726; EC 3.3.2.10, 3.1.3.76]
  ARAF (100990590): serine/threonine-protein kinase A-Raf isoform X1 [K08845; EC 2.7.11.1]
  ABL2 (100989642): tyrosine-protein kinase ABL2 isoform X2 [K08887; EC 2.7.10.2]
  AHR (100994782): aryl hydrocarbon receptor [K09093]
  ARNT (100973177): aryl hydrocarbon receptor nuclear translocator isoform X2 [K09097]
  FOXO3 (100976373): forkhead box protein O3 [K09408]
  PPIF (100970528): peptidyl-prolyl cis-trans isomerase F, mitochondrial [K09565; EC 5.2.1.8]
  KEAP1 (100978540): kelch-like ECH-associated protein 1 isoform X1 [K10456]
  NDUFB11 (100983710): NADH dehydrogenase [ubiquinone] 1 beta subcomplex subunit 11, mitochondrial isoform X2 [K11351]
  NDUFA12 (100991674): NADH dehydrogenase [ubiquinone] 1 alpha subcomplex subunit 12 isoform X1 [K11352]
  NDUFA13 (117976875): NADH dehydrogenase [ubiquinone] 1 alpha subcomplex subunit 13 [K11353]
  LPO (100993002): lactoperoxidase [K12550; EC 1.11.1.7]
  ACP1 (100993518): low molecular weight phosphotyrosine protein phosphatase isoform X2 [K14394; EC 3.1.3.2, 3.1.3.48]
  SLC26A1 (100980604): sulfate anion transporter 1 [K14700]
  SLC26A2 (100976756): sulfate transporter [K14701]
  SLC26A6 (103786083): solute carrier family 26 member 6 isoform X1 [K14704]
  SLC26A9 (100967362): solute carrier family 26 member 9 [K14706]
  VDAC2 (100990596): voltage-dependent anion-selective channel protein 2 isoform X1 [K15040]
  VDAC3 (100987711): voltage-dependent anion-selective channel protein 3 isoform X1 [K15041]
  NOX4 (100974307): NADPH oxidase 4 [K21423; EC 1.6.3.-]
  117975111: NADPH oxidase 4 [K21423; EC 1.6.3.-]
  EPHX3 (100983619): epoxide hydrolase 3 [K22368; EC 3.3.2.10]
  EPHX4 (100979297): epoxide hydrolase 4 [K22369; EC 3.3.-.-]
